Cell cycle organisation > organellar DNA replication > DNA primase and helicase (TWINKLE)
Ceratophyllum demersum, MapMan bin assignment (PLAZA 5.0)

Identifier: 13.5.2
Parent bin: Cell cycle organisation > organellar DNA replication

Genes assigned to this bin (2):
- CDE01G0377
- CDE02G0274
